XMP biosynthesis via de novo pathway in Chromatocurvus halotolerans

Class: Purine metabolism. Proteins placed by automatic annotation (unreviewed entries).

Sub-pathway: XMP from IMP
Step 1 of 1: IMP dehydrogenase (EC 1.1.1.205). Genes: guaB (EV688_101358, A0A4R2KVL6)
  IMP + NAD(+) + H2O = XMP + NADH + H(+) [RHEA:11708]
